A KEGG organism pathway
Organism: Halobacterium litoreum (Prokaryotes > Archaea > Methanobacteriota > Halobacterium)
Genes are placed on KEGG's reference pathway by orthology. The organism may not use every step.

Reactions:
- D-Glucose 1-phosphate => dTDP-glucose. dTTP + D-Glucose 1-phosphate <=> Diphosphate + dTDP-glucose (R02328, EC 2.7.7.24). Catalysed by glucose-1-phosphate thymidylyltransferase: LT972_06900, LT972_06960, LT972_10860; UDP-N-acetylglucosamine diphosphorylase / glucose-1-phosphate thymidylyltransferase / UDP-N-acetylgalactosamine diphosphorylase / glucosamine-1-phosphate N-acetyltransferase / galactosamine-1-phosphate N-acetyltransferase: LT972_05190, LT972_06675, LT972_06685.
- dTDP-glucose => dTDP-4-oxo-6-deoxy-D-glucose. dTDP-glucose <=> dTDP-4-oxo-6-deoxy-D-glucose + H2O (R06513, EC 4.2.1.46). Catalysed by dTDP-glucose 4,6-dehydratase: rfbB (LT972_06895).

Compounds on the reference map, across all species:
D-Glucose 1-phosphate; dTDP-glucose; dTDP-4-amino-4,6-dideoxy-D-glucose; Acarbose; dTDP-4-oxo-6-deoxy-D-glucose; Validamycin A; 2-epi-5-epi-Valiolone; 2-epi-5-epi-Valiolone 7-phosphate; 5-epi-Valiolone 7-phosphate; 5-epi-Valiolone; 2-Keto-5-epi-valiolone; Valienone; Valienone 7-phosphate; Salbostatin; Cetoniacytone A; Validoxylamine A; alpha-D-Sedoheptulopyranose 7-phosphate; Acarbose 7IV-phosphate; 5-epi-Valiolol 7-phosphate; 1-epi-Valienol 7-phosphate; 1,7-Diphospho-1-epi-valienol; NDP-1-epi-valienol 7-phosphate; dTDP-acarviose-7-phosphate; 1-epi-Valienol 1-phosphate; NDP-1-epi-valienol; Salbostatin 6'-phosphate; Validamine 7-phosphate; Validone 7-phosphate; Validoxylamine A 7'-phosphate; 2-Amino-5-epi-valiolone; 2-Aminovalienone; Cetoniacytone B; Validamycin B; Valienol 1-phosphate; GDP-valienol; Valienol 7-phosphate

Name of this pathway: Acarbose and validamycin biosynthesis - Halobacterium litoreum
KEGG pathway hlu00525
Class: Metabolism > Biosynthesis of other secondary metabolites

Related pathways:
- Pentose phosphate pathway; Amino sugar and nucleotide sugar metabolism
